Regulon: BGIOSGA019160 targets
Species: Oryza sativa Indica Group
Database: PlantRegMap
Method: promoter scan with the factor's binding motif, no further support

Genes with the motif in their promoter (1402):
BGIOSGA004887, BGIOSGA015713, BGIOSGA011764, BGIOSGA025435, BGIOSGA030551, BGIOSGA013722, BGIOSGA040394, BGIOSGA001985, BGIOSGA000276, BGIOSGA006908, BGIOSGA035466, BGIOSGA034999, BGIOSGA021050, BGIOSGA014120, BGIOSGA010586, BGIOSGA027218, BGIOSGA004992, BGIOSGA004760, BGIOSGA011147, BGIOSGA009767, BGIOSGA023924, BGIOSGA010391, BGIOSGA023666, BGIOSGA022260, BGIOSGA022258,
BGIOSGA028723, BGIOSGA033203, BGIOSGA010543, BGIOSGA030496, BGIOSGA030533, BGIOSGA023793, BGIOSGA024257, BGIOSGA036927, BGIOSGA032462, BGIOSGA017942, BGIOSGA027383, BGIOSGA036673, BGIOSGA027355, BGIOSGA036681, BGIOSGA015043, BGIOSGA020359, BGIOSGA036693, BGIOSGA009832, BGIOSGA036511, BGIOSGA019678, BGIOSGA031210, BGIOSGA035283, BGIOSGA018216, BGIOSGA007399, BGIOSGA035894,
BGIOSGA009163, BGIOSGA013317, BGIOSGA021705, BGIOSGA002745, BGIOSGA010197, BGIOSGA001439, BGIOSGA017073, BGIOSGA025505, BGIOSGA003809, BGIOSGA000390, BGIOSGA021639, BGIOSGA014000, BGIOSGA007587, BGIOSGA019608, BGIOSGA005500, BGIOSGA007077, BGIOSGA027668, BGIOSGA025267, BGIOSGA017506, BGIOSGA015040, BGIOSGA028397, BGIOSGA025787, BGIOSGA030768, BGIOSGA032844, BGIOSGA015138,
BGIOSGA031734, BGIOSGA037657, BGIOSGA024273, BGIOSGA008235, BGIOSGA023299, BGIOSGA038294, BGIOSGA024680, BGIOSGA037828, BGIOSGA038264, BGIOSGA011606, BGIOSGA010918, BGIOSGA010029, BGIOSGA022970, BGIOSGA037680, BGIOSGA027501, BGIOSGA016305, BGIOSGA009741, BGIOSGA000985, BGIOSGA003836, BGIOSGA014657, BGIOSGA037508, BGIOSGA033006, BGIOSGA004628, BGIOSGA017925, BGIOSGA008305,
BGIOSGA001387, BGIOSGA038079, BGIOSGA039383, BGIOSGA010877, BGIOSGA025914, BGIOSGA012475, BGIOSGA023371, BGIOSGA024422, BGIOSGA018513, BGIOSGA021404, BGIOSGA037829, BGIOSGA015072, BGIOSGA012718, BGIOSGA006754, BGIOSGA032502, BGIOSGA002654, BGIOSGA018194, BGIOSGA032206, BGIOSGA032776, BGIOSGA033171, BGIOSGA026724, BGIOSGA014211, BGIOSGA023709, BGIOSGA010294, BGIOSGA003528,
BGIOSGA014287, BGIOSGA020574, BGIOSGA010956, BGIOSGA035500, BGIOSGA020997, BGIOSGA002556, BGIOSGA027370, BGIOSGA035211, BGIOSGA020165, BGIOSGA038940, BGIOSGA021527, BGIOSGA035177, BGIOSGA003344, BGIOSGA023153, BGIOSGA021183, BGIOSGA037924, BGIOSGA004953, BGIOSGA027062, BGIOSGA002586, BGIOSGA018233, BGIOSGA030708, BGIOSGA037825, BGIOSGA015785, BGIOSGA033829, BGIOSGA012811,
BGIOSGA033093, BGIOSGA012962, BGIOSGA034679, BGIOSGA000808, BGIOSGA035268, BGIOSGA022934, BGIOSGA000111, BGIOSGA011169, BGIOSGA014850, BGIOSGA005099, BGIOSGA020558, BGIOSGA003618, BGIOSGA019263, BGIOSGA028270, BGIOSGA018117, BGIOSGA006630, BGIOSGA005028, BGIOSGA000430, BGIOSGA040729, BGIOSGA037423, BGIOSGA038660, BGIOSGA009787, BGIOSGA019505, BGIOSGA001639, BGIOSGA015407,
BGIOSGA002068, BGIOSGA040000, BGIOSGA026977, BGIOSGA005590, BGIOSGA020927, BGIOSGA032390, BGIOSGA025164, BGIOSGA026210, BGIOSGA000635, BGIOSGA027183, BGIOSGA021030, BGIOSGA015317, BGIOSGA037079, BGIOSGA030816, BGIOSGA024189, BGIOSGA003099, BGIOSGA024464, BGIOSGA025466, BGIOSGA001275, BGIOSGA022235, BGIOSGA031437, BGIOSGA024425, BGIOSGA006001, BGIOSGA038477, BGIOSGA031120,
BGIOSGA026038, BGIOSGA036436, BGIOSGA006444, BGIOSGA032393, BGIOSGA038671, BGIOSGA013688, BGIOSGA000191, BGIOSGA040550, BGIOSGA025841, BGIOSGA000378, BGIOSGA001297, BGIOSGA002366, BGIOSGA024114, BGIOSGA018554, BGIOSGA039652, BGIOSGA031081, BGIOSGA009561, BGIOSGA023884, BGIOSGA002265, BGIOSGA017030, BGIOSGA037955, BGIOSGA034143, BGIOSGA036818, BGIOSGA036821, BGIOSGA035236,
BGIOSGA016501, BGIOSGA005731, BGIOSGA019084, BGIOSGA020622, BGIOSGA021465, BGIOSGA006707, BGIOSGA031017, BGIOSGA037060, BGIOSGA034755, BGIOSGA026616, BGIOSGA013170, BGIOSGA029265, BGIOSGA015819, BGIOSGA035471, BGIOSGA008687, BGIOSGA029553, BGIOSGA031542, BGIOSGA032782, BGIOSGA036319, BGIOSGA012599, BGIOSGA028586, BGIOSGA029314, BGIOSGA005513, BGIOSGA003978, BGIOSGA030945,
BGIOSGA032680, BGIOSGA004904, BGIOSGA035916, BGIOSGA034757, BGIOSGA033316, BGIOSGA006638, BGIOSGA027435, BGIOSGA038767, BGIOSGA032932, BGIOSGA009843, BGIOSGA004319, BGIOSGA019803, BGIOSGA023114, BGIOSGA024345, BGIOSGA022641, BGIOSGA006345, BGIOSGA015172, BGIOSGA031873, BGIOSGA033299, BGIOSGA001086, BGIOSGA008597, BGIOSGA002303, BGIOSGA014214, BGIOSGA003355, BGIOSGA020098,
BGIOSGA012667, BGIOSGA024142, BGIOSGA003405, BGIOSGA037466, BGIOSGA002056, BGIOSGA010065, BGIOSGA023922, BGIOSGA002736, BGIOSGA037175, BGIOSGA011631, BGIOSGA022632, BGIOSGA018048, BGIOSGA025769, BGIOSGA013316, BGIOSGA025386, BGIOSGA030118, BGIOSGA009534, BGIOSGA005198, BGIOSGA007086, BGIOSGA036231, BGIOSGA004139, BGIOSGA009489, BGIOSGA015862, BGIOSGA009539, BGIOSGA031640,
BGIOSGA011291, BGIOSGA004181, BGIOSGA034982, BGIOSGA019965, BGIOSGA023196, BGIOSGA026169, BGIOSGA018447, BGIOSGA003582, BGIOSGA006146, BGIOSGA032003, BGIOSGA030124, BGIOSGA022533, BGIOSGA036823, BGIOSGA031504, BGIOSGA023059, BGIOSGA007262, BGIOSGA039534, BGIOSGA017271, BGIOSGA019293, BGIOSGA013998, BGIOSGA022554, BGIOSGA009866, BGIOSGA005582, BGIOSGA035054, BGIOSGA000582,
BGIOSGA010923, BGIOSGA025629, BGIOSGA020964, BGIOSGA023366, BGIOSGA037779, BGIOSGA028650, BGIOSGA034924, BGIOSGA023955, BGIOSGA014626, BGIOSGA009455, BGIOSGA039189, BGIOSGA026575, BGIOSGA011315, BGIOSGA003450, BGIOSGA002616, BGIOSGA005003, BGIOSGA011302, BGIOSGA029792, BGIOSGA034681, BGIOSGA036131, BGIOSGA017552, BGIOSGA022442, BGIOSGA005462, BGIOSGA033172, BGIOSGA025923,
BGIOSGA000855, BGIOSGA007947, BGIOSGA040194, BGIOSGA004043, BGIOSGA013735, BGIOSGA011603, BGIOSGA017310, BGIOSGA010776, BGIOSGA018660, BGIOSGA029463, BGIOSGA036570, BGIOSGA006979, BGIOSGA030918, BGIOSGA018697, BGIOSGA003397, BGIOSGA019944, BGIOSGA006481, BGIOSGA018187, BGIOSGA000540, BGIOSGA031936, BGIOSGA008038, BGIOSGA025679, BGIOSGA039332, BGIOSGA020633, BGIOSGA029938,
BGIOSGA005225, BGIOSGA008567, BGIOSGA037301, BGIOSGA009529, BGIOSGA019160, BGIOSGA040426, BGIOSGA037189, BGIOSGA013172, BGIOSGA034342, BGIOSGA023591, BGIOSGA027914, BGIOSGA009292, BGIOSGA010933, BGIOSGA036572, BGIOSGA028826, BGIOSGA021492, BGIOSGA001285, BGIOSGA036940, BGIOSGA008950, BGIOSGA006701, BGIOSGA009183, BGIOSGA010719, BGIOSGA014092, BGIOSGA028318, BGIOSGA034351,
BGIOSGA008338, BGIOSGA034731, BGIOSGA027041, BGIOSGA016578, BGIOSGA028696, BGIOSGA004820, BGIOSGA000377, BGIOSGA007827, BGIOSGA007448, BGIOSGA038620, BGIOSGA040582, BGIOSGA019208, BGIOSGA027896, BGIOSGA008433, BGIOSGA028385, BGIOSGA030936, BGIOSGA012169, BGIOSGA027907, BGIOSGA028707, BGIOSGA036459, BGIOSGA007611, BGIOSGA038705, BGIOSGA029632, BGIOSGA034721, BGIOSGA021464,
BGIOSGA009698, BGIOSGA019004, BGIOSGA038197, BGIOSGA004745, BGIOSGA000515, BGIOSGA037566, BGIOSGA001586, BGIOSGA027139, BGIOSGA019204, BGIOSGA000557, BGIOSGA005363, BGIOSGA036988, BGIOSGA020027, BGIOSGA012765, BGIOSGA018490, BGIOSGA004963, BGIOSGA031544, BGIOSGA002623, BGIOSGA010569, BGIOSGA001674, BGIOSGA024933, BGIOSGA003048, BGIOSGA034933, BGIOSGA000352, BGIOSGA019671,
BGIOSGA036069, BGIOSGA006000, BGIOSGA034217, BGIOSGA033858, BGIOSGA030235, BGIOSGA026938, BGIOSGA026788, BGIOSGA022229, BGIOSGA017556, BGIOSGA018140, BGIOSGA014294, BGIOSGA006004, BGIOSGA022198, BGIOSGA023798, BGIOSGA031241, BGIOSGA026612, BGIOSGA000326, BGIOSGA019637, BGIOSGA005847, BGIOSGA001302, BGIOSGA024716, BGIOSGA029796, BGIOSGA032596, BGIOSGA007482, BGIOSGA037578,
BGIOSGA012521, BGIOSGA033103, BGIOSGA010705, BGIOSGA022570, BGIOSGA025138, BGIOSGA001029, BGIOSGA005232, BGIOSGA019183, BGIOSGA017638, BGIOSGA001013, BGIOSGA030403, BGIOSGA013974, BGIOSGA019213, BGIOSGA010711, BGIOSGA008835, BGIOSGA028273, BGIOSGA002679, BGIOSGA015041, BGIOSGA000993, BGIOSGA037226, BGIOSGA037464, BGIOSGA018674, BGIOSGA014147, BGIOSGA026033, BGIOSGA006093,
BGIOSGA023477, BGIOSGA030012, BGIOSGA004484, BGIOSGA006855, BGIOSGA018239, BGIOSGA036778, BGIOSGA014634, BGIOSGA026930, BGIOSGA027546, BGIOSGA003664, BGIOSGA034907, BGIOSGA002703, BGIOSGA036947, BGIOSGA029340, BGIOSGA001912, BGIOSGA027967, BGIOSGA028570, BGIOSGA007980, BGIOSGA025194, BGIOSGA004933, BGIOSGA015086, BGIOSGA009861, BGIOSGA012344, BGIOSGA039055, BGIOSGA016882,
BGIOSGA015261, BGIOSGA019741, BGIOSGA037892, BGIOSGA001946, BGIOSGA030356, BGIOSGA019170, BGIOSGA006516, BGIOSGA001960, BGIOSGA026928, BGIOSGA008679, BGIOSGA010423, BGIOSGA028732, BGIOSGA040650, BGIOSGA040595, BGIOSGA023038, BGIOSGA031449, BGIOSGA006815, BGIOSGA030543, BGIOSGA008028, BGIOSGA037114, BGIOSGA003533, BGIOSGA019299, BGIOSGA014887, BGIOSGA037787, BGIOSGA004881,
BGIOSGA023386, BGIOSGA000930, BGIOSGA033150, BGIOSGA002893, BGIOSGA008095, BGIOSGA034651, BGIOSGA022328, BGIOSGA007948, BGIOSGA026074, BGIOSGA027272, BGIOSGA000106, BGIOSGA017519, BGIOSGA019882, BGIOSGA015497, BGIOSGA001697, BGIOSGA022440, BGIOSGA006382, BGIOSGA008854, BGIOSGA023592, BGIOSGA006863, BGIOSGA025407, BGIOSGA000228, BGIOSGA025436, BGIOSGA035923, BGIOSGA004889,
BGIOSGA022351, BGIOSGA023663, BGIOSGA033737, BGIOSGA005367, BGIOSGA030799, BGIOSGA011710, BGIOSGA031782, BGIOSGA018136, BGIOSGA001417, BGIOSGA026067, BGIOSGA028590, BGIOSGA008806, BGIOSGA005928, BGIOSGA017483, BGIOSGA010277, BGIOSGA022341, BGIOSGA038783, BGIOSGA022371, BGIOSGA035124, BGIOSGA032361, BGIOSGA039693, BGIOSGA018734, BGIOSGA003597, BGIOSGA008940, BGIOSGA040352,
BGIOSGA032180, BGIOSGA017984, BGIOSGA034070, BGIOSGA031713, BGIOSGA007580, BGIOSGA011659, BGIOSGA035708, BGIOSGA035196, BGIOSGA035835, BGIOSGA011060, BGIOSGA030751, BGIOSGA031979, BGIOSGA020826, BGIOSGA012359, BGIOSGA036171, BGIOSGA039515, BGIOSGA000465, BGIOSGA036032, BGIOSGA037007, BGIOSGA025225, BGIOSGA020554, BGIOSGA029535, BGIOSGA025741, BGIOSGA002310, BGIOSGA033210,
BGIOSGA018015, BGIOSGA033386, BGIOSGA030007, BGIOSGA029706, BGIOSGA024426, BGIOSGA014056, BGIOSGA029955, BGIOSGA030096, BGIOSGA020266, BGIOSGA029565, BGIOSGA010715, BGIOSGA019087, BGIOSGA017842, BGIOSGA037104, BGIOSGA026073, BGIOSGA032543, BGIOSGA008174, BGIOSGA029733, BGIOSGA002947, BGIOSGA032961, BGIOSGA002677, BGIOSGA019891, BGIOSGA015089, BGIOSGA028597, BGIOSGA008057,
BGIOSGA016947, BGIOSGA031331, BGIOSGA026176, BGIOSGA016497, BGIOSGA036691, BGIOSGA000345, BGIOSGA018519, BGIOSGA001433, BGIOSGA039699, BGIOSGA022831, BGIOSGA024564, BGIOSGA039019, BGIOSGA000651, BGIOSGA005998, BGIOSGA030342, BGIOSGA040542, BGIOSGA012460, BGIOSGA015027, BGIOSGA017076, BGIOSGA001754, BGIOSGA034862, BGIOSGA009036, BGIOSGA018730, BGIOSGA036731, BGIOSGA004422,
BGIOSGA012474, BGIOSGA036879, BGIOSGA023166, BGIOSGA018448, BGIOSGA000380, BGIOSGA016504, BGIOSGA037486, BGIOSGA008488, BGIOSGA011897, BGIOSGA027414, BGIOSGA009830, BGIOSGA018441, BGIOSGA023890, BGIOSGA000766, BGIOSGA006063, BGIOSGA025317, BGIOSGA033435, BGIOSGA013638, BGIOSGA016180, BGIOSGA036645, BGIOSGA008677, BGIOSGA000305, BGIOSGA020111, BGIOSGA022953, BGIOSGA027150,
BGIOSGA001283, BGIOSGA015697, BGIOSGA013646, BGIOSGA024248, BGIOSGA039173, BGIOSGA001653, BGIOSGA015051, BGIOSGA039544, BGIOSGA037103, BGIOSGA003155, BGIOSGA025454, BGIOSGA030674, BGIOSGA033901, BGIOSGA035641, BGIOSGA016901, BGIOSGA023161, BGIOSGA037391, BGIOSGA008152, BGIOSGA007673, BGIOSGA026491, BGIOSGA016143, BGIOSGA039784, BGIOSGA036441, BGIOSGA012355, BGIOSGA008863,
BGIOSGA002664, BGIOSGA018439, BGIOSGA009109, BGIOSGA007992, BGIOSGA018970, BGIOSGA019853, BGIOSGA034397, BGIOSGA012260, BGIOSGA023425, BGIOSGA022704, BGIOSGA026936, BGIOSGA034398, BGIOSGA039382, BGIOSGA007749, BGIOSGA036400, BGIOSGA014814, BGIOSGA039891, BGIOSGA039567, BGIOSGA024280, BGIOSGA018309, BGIOSGA029485, BGIOSGA019056, BGIOSGA019246, BGIOSGA037615, BGIOSGA013508,
BGIOSGA003072, BGIOSGA012271, BGIOSGA025028, BGIOSGA015611, BGIOSGA003887, BGIOSGA022819, BGIOSGA006283, BGIOSGA002286, BGIOSGA016112, BGIOSGA026824, BGIOSGA017881, BGIOSGA015761, BGIOSGA002011, BGIOSGA002551, BGIOSGA027932, BGIOSGA035847, BGIOSGA003855, BGIOSGA021951, BGIOSGA032930, BGIOSGA011763, BGIOSGA033068, BGIOSGA038415, BGIOSGA008177, BGIOSGA007981, BGIOSGA034874,
BGIOSGA032152, BGIOSGA007103, BGIOSGA018646, BGIOSGA011563, BGIOSGA026533, BGIOSGA027716, BGIOSGA013620, BGIOSGA012499, BGIOSGA024094, BGIOSGA026944, BGIOSGA002614, BGIOSGA040614, BGIOSGA023629, BGIOSGA007417, BGIOSGA007577, BGIOSGA034664, BGIOSGA037942, BGIOSGA023247, BGIOSGA024570, BGIOSGA038531, BGIOSGA016530, BGIOSGA008801, BGIOSGA034619, BGIOSGA031078, BGIOSGA012615,
BGIOSGA007763, BGIOSGA003487, BGIOSGA020511, BGIOSGA019940, BGIOSGA022177, BGIOSGA017115, BGIOSGA009358, BGIOSGA000618, BGIOSGA039627, BGIOSGA022246, BGIOSGA027681, BGIOSGA005265, BGIOSGA036579, BGIOSGA027629, BGIOSGA012138, BGIOSGA029064, BGIOSGA012614, BGIOSGA011187, BGIOSGA019001, BGIOSGA026615, BGIOSGA014835, BGIOSGA023306, BGIOSGA037855, BGIOSGA021383, BGIOSGA026901,
BGIOSGA013554, BGIOSGA029015, BGIOSGA000863, BGIOSGA017823, BGIOSGA026617, BGIOSGA008245, BGIOSGA007490, BGIOSGA031352, BGIOSGA026323, BGIOSGA034806, BGIOSGA024225, BGIOSGA029497, BGIOSGA032292, BGIOSGA034404, BGIOSGA025365, BGIOSGA021488, BGIOSGA006499, BGIOSGA015288, BGIOSGA022515, BGIOSGA005744, BGIOSGA029752, BGIOSGA024249, BGIOSGA014440, BGIOSGA009344, BGIOSGA010406,
BGIOSGA021769, BGIOSGA010507, BGIOSGA020764, BGIOSGA039127, BGIOSGA031693, BGIOSGA022462, BGIOSGA031943, BGIOSGA017748, BGIOSGA009213, BGIOSGA003995, BGIOSGA020957, BGIOSGA020677, BGIOSGA036342, BGIOSGA023071, BGIOSGA034614, BGIOSGA001284, BGIOSGA039308, BGIOSGA007276, BGIOSGA037593, BGIOSGA023432, BGIOSGA009006, BGIOSGA000551, BGIOSGA019811, BGIOSGA028951, BGIOSGA012093,
BGIOSGA040628, BGIOSGA004691, BGIOSGA016322, BGIOSGA018549, BGIOSGA024813, BGIOSGA033456, BGIOSGA029022, BGIOSGA018699, BGIOSGA026757, BGIOSGA026643, BGIOSGA002315, BGIOSGA035353, BGIOSGA035571, BGIOSGA002266, BGIOSGA029371, BGIOSGA022373, BGIOSGA008747, BGIOSGA003856, BGIOSGA028463, BGIOSGA022712, BGIOSGA021313, BGIOSGA011975, BGIOSGA003627, BGIOSGA015467, BGIOSGA020636,
BGIOSGA037039, BGIOSGA024951, BGIOSGA012291, BGIOSGA036045, BGIOSGA010533, BGIOSGA032900, BGIOSGA017792, BGIOSGA012619, BGIOSGA024301, BGIOSGA040529, BGIOSGA010867, BGIOSGA026399, BGIOSGA025089, BGIOSGA025511, BGIOSGA011714, BGIOSGA010605, BGIOSGA004568, BGIOSGA005508, BGIOSGA024916, BGIOSGA021723, BGIOSGA036175, BGIOSGA006023, BGIOSGA037509, BGIOSGA001032, BGIOSGA000147,
BGIOSGA028469, BGIOSGA006599, BGIOSGA032781, BGIOSGA009630, BGIOSGA037214, BGIOSGA017255, BGIOSGA034734, BGIOSGA015009, BGIOSGA035845, BGIOSGA007218, BGIOSGA009649, BGIOSGA013052, BGIOSGA034852, BGIOSGA000192, BGIOSGA029198, BGIOSGA007485, BGIOSGA020204, BGIOSGA038071, BGIOSGA009987, BGIOSGA015550, BGIOSGA010144, BGIOSGA013676, BGIOSGA029959, BGIOSGA034923, BGIOSGA023460,
BGIOSGA024235, BGIOSGA013580, BGIOSGA037712, BGIOSGA002648, BGIOSGA022398, BGIOSGA022211, BGIOSGA025063, BGIOSGA010749, BGIOSGA016775, BGIOSGA006617, BGIOSGA037484, BGIOSGA025123, BGIOSGA034565, BGIOSGA009395, BGIOSGA000765, BGIOSGA020124, BGIOSGA019690, BGIOSGA030376, BGIOSGA006144, BGIOSGA001851, BGIOSGA016571, BGIOSGA038738, BGIOSGA028607, BGIOSGA009634, BGIOSGA020119,
BGIOSGA019975, BGIOSGA001626, BGIOSGA011432, BGIOSGA016234, BGIOSGA000023, BGIOSGA031472, BGIOSGA009366, BGIOSGA036597, BGIOSGA007932, BGIOSGA036552, BGIOSGA037922, BGIOSGA011049, BGIOSGA020723, BGIOSGA026236, BGIOSGA023095, BGIOSGA039878, BGIOSGA016129, BGIOSGA015012, BGIOSGA016579, BGIOSGA028687, BGIOSGA011269, BGIOSGA033465, BGIOSGA031908, BGIOSGA000397, BGIOSGA034471,
BGIOSGA020335, BGIOSGA032259, BGIOSGA008633, BGIOSGA032656, BGIOSGA029411, BGIOSGA005475, BGIOSGA005440, BGIOSGA018432, BGIOSGA016712, BGIOSGA014393, BGIOSGA035379, BGIOSGA030270, BGIOSGA023896, BGIOSGA027618, BGIOSGA009918, BGIOSGA020410, BGIOSGA008657, BGIOSGA018695, BGIOSGA000307, BGIOSGA010881, BGIOSGA023937, BGIOSGA011965, BGIOSGA019006, BGIOSGA020438, BGIOSGA022377,
BGIOSGA018702, BGIOSGA017370, BGIOSGA028213, BGIOSGA009806, BGIOSGA030738, BGIOSGA036548, BGIOSGA000639, BGIOSGA006926, BGIOSGA036283, BGIOSGA034837, BGIOSGA014820, BGIOSGA038389, BGIOSGA011273, BGIOSGA003854, BGIOSGA027626, BGIOSGA029359, BGIOSGA002229, BGIOSGA032529, BGIOSGA030864, BGIOSGA016046, BGIOSGA027080, BGIOSGA034899, BGIOSGA000614, BGIOSGA013956, BGIOSGA006824,
BGIOSGA022596, BGIOSGA008260, BGIOSGA028775, BGIOSGA035169, BGIOSGA003663, BGIOSGA032849, BGIOSGA024704, BGIOSGA036186, BGIOSGA025554, BGIOSGA032122, BGIOSGA035444, BGIOSGA023272, BGIOSGA018017, BGIOSGA024330, BGIOSGA007052, BGIOSGA025371, BGIOSGA012294, BGIOSGA029344, BGIOSGA031266, BGIOSGA018518, BGIOSGA008783, BGIOSGA023956, BGIOSGA004364, BGIOSGA026573, BGIOSGA027753,
BGIOSGA023384, BGIOSGA030565, BGIOSGA010451, BGIOSGA026683, BGIOSGA018773, BGIOSGA025336, BGIOSGA026784, BGIOSGA038674, BGIOSGA005999, BGIOSGA003379, BGIOSGA018594, BGIOSGA001052, BGIOSGA008544, BGIOSGA008645, BGIOSGA031945, BGIOSGA015163, BGIOSGA026155, BGIOSGA017058, BGIOSGA020868, BGIOSGA028230, BGIOSGA003339, BGIOSGA035056, BGIOSGA026897, BGIOSGA006013, BGIOSGA011002,
BGIOSGA008680, BGIOSGA025159, BGIOSGA023501, BGIOSGA012077, BGIOSGA002591, BGIOSGA001127, BGIOSGA006263, BGIOSGA000638, BGIOSGA031567, BGIOSGA007958, BGIOSGA030701, BGIOSGA033747, BGIOSGA008056, BGIOSGA038939, BGIOSGA018776, BGIOSGA009850, BGIOSGA034673, BGIOSGA037323, BGIOSGA011088, BGIOSGA030791, BGIOSGA022047, BGIOSGA032108, BGIOSGA020556, BGIOSGA033832, BGIOSGA025307,
BGIOSGA014789, BGIOSGA035852, BGIOSGA003903, BGIOSGA011713, BGIOSGA033635, BGIOSGA029009, BGIOSGA033278, BGIOSGA010678, BGIOSGA004107, BGIOSGA012828, BGIOSGA025167, BGIOSGA034814, BGIOSGA033672, BGIOSGA003587, BGIOSGA030287, BGIOSGA008818, BGIOSGA027705, BGIOSGA011214, BGIOSGA010757, BGIOSGA014952, BGIOSGA037364, BGIOSGA035072, BGIOSGA003951, BGIOSGA035232, BGIOSGA038417,
BGIOSGA020214, BGIOSGA038708, BGIOSGA019163, BGIOSGA032119, BGIOSGA001208, BGIOSGA009624, BGIOSGA004702, BGIOSGA013510, BGIOSGA037374, BGIOSGA032171, BGIOSGA021541, BGIOSGA024505, BGIOSGA003981, BGIOSGA031682, BGIOSGA012165, BGIOSGA037758, BGIOSGA026972, BGIOSGA036328, BGIOSGA034797, BGIOSGA018331, BGIOSGA011335, BGIOSGA026916, BGIOSGA004708, BGIOSGA019112, BGIOSGA022155,
BGIOSGA015535, BGIOSGA022084, BGIOSGA008402, BGIOSGA023499, BGIOSGA013755, BGIOSGA013898, BGIOSGA027737, BGIOSGA018553, BGIOSGA020777, BGIOSGA029874, BGIOSGA026943, BGIOSGA032694, BGIOSGA002958, BGIOSGA023525, BGIOSGA029196, BGIOSGA009387, BGIOSGA005990, BGIOSGA016202, BGIOSGA001160, BGIOSGA016369, BGIOSGA027503, BGIOSGA009572, BGIOSGA037672, BGIOSGA036663, BGIOSGA011719,
BGIOSGA018078, BGIOSGA006736, BGIOSGA035537, BGIOSGA000754, BGIOSGA004106, BGIOSGA000024, BGIOSGA037390, BGIOSGA023767, BGIOSGA000610, BGIOSGA022027, BGIOSGA018398, BGIOSGA035168, BGIOSGA018727, BGIOSGA038093, BGIOSGA036863, BGIOSGA031185, BGIOSGA015861, BGIOSGA006257, BGIOSGA033178, BGIOSGA034844, BGIOSGA016425, BGIOSGA004281, BGIOSGA011985, BGIOSGA022050, BGIOSGA026362,
BGIOSGA018256, BGIOSGA020543, BGIOSGA022699, BGIOSGA029939, BGIOSGA005587, BGIOSGA008850, BGIOSGA009864, BGIOSGA013057, BGIOSGA036066, BGIOSGA004427, BGIOSGA031668, BGIOSGA012501, BGIOSGA037610, BGIOSGA009763, BGIOSGA030221, BGIOSGA019890, BGIOSGA039131, BGIOSGA032683, BGIOSGA006015, BGIOSGA026753, BGIOSGA014208, BGIOSGA034137, BGIOSGA027905, BGIOSGA026675, BGIOSGA004401,
BGIOSGA017680, BGIOSGA011343, BGIOSGA030080, BGIOSGA009492, BGIOSGA014733, BGIOSGA010175, BGIOSGA018692, BGIOSGA010645, BGIOSGA029688, BGIOSGA018523, BGIOSGA008702, BGIOSGA023113, BGIOSGA029383, BGIOSGA005807, BGIOSGA021175, BGIOSGA027900, BGIOSGA028023, BGIOSGA000219, BGIOSGA025673, BGIOSGA016308, BGIOSGA035644, BGIOSGA020904, BGIOSGA033786, BGIOSGA032479, BGIOSGA005842,
BGIOSGA020292, BGIOSGA006297, BGIOSGA040680, BGIOSGA002048, BGIOSGA005202, BGIOSGA036581, BGIOSGA014627, BGIOSGA020962, BGIOSGA030258, BGIOSGA039255, BGIOSGA015290, BGIOSGA031080, BGIOSGA001728, BGIOSGA004024, BGIOSGA019824, BGIOSGA003603, BGIOSGA038759, BGIOSGA007361, BGIOSGA016895, BGIOSGA037375, BGIOSGA001752, BGIOSGA011664, BGIOSGA030386, BGIOSGA031180, BGIOSGA000527,
BGIOSGA032009, BGIOSGA024956, BGIOSGA019364, BGIOSGA021734, BGIOSGA000668, BGIOSGA027999, BGIOSGA006969, BGIOSGA022420, BGIOSGA019856, BGIOSGA024122, BGIOSGA024980, BGIOSGA001753, BGIOSGA014331, BGIOSGA032684, BGIOSGA002203, BGIOSGA023814, BGIOSGA019073, BGIOSGA004136, BGIOSGA005745, BGIOSGA020452, BGIOSGA002244, BGIOSGA006755, BGIOSGA032918, BGIOSGA002120, BGIOSGA038230,
BGIOSGA016483, BGIOSGA016119, BGIOSGA013314, BGIOSGA026256, BGIOSGA014936, BGIOSGA039421, BGIOSGA018251, BGIOSGA017515, BGIOSGA037196, BGIOSGA016021, BGIOSGA023076, BGIOSGA025186, BGIOSGA012137, BGIOSGA008403, BGIOSGA000677, BGIOSGA010810, BGIOSGA019893, BGIOSGA028833, BGIOSGA031530, BGIOSGA035414, BGIOSGA003100, BGIOSGA035473, BGIOSGA007553, BGIOSGA024501, BGIOSGA017878,
BGIOSGA016876, BGIOSGA007200, BGIOSGA038844, BGIOSGA029336, BGIOSGA007569, BGIOSGA008379, BGIOSGA023429, BGIOSGA021787, BGIOSGA035069, BGIOSGA014539, BGIOSGA005933, BGIOSGA030093, BGIOSGA029602, BGIOSGA000222, BGIOSGA020595, BGIOSGA018149, BGIOSGA035270, BGIOSGA010942, BGIOSGA004849, BGIOSGA029856, BGIOSGA027960, BGIOSGA004819, BGIOSGA026024, BGIOSGA023370, BGIOSGA018486,
BGIOSGA005401, BGIOSGA011038, BGIOSGA007259, BGIOSGA008354, BGIOSGA018415, BGIOSGA037543, BGIOSGA027906, BGIOSGA031779, BGIOSGA018224, BGIOSGA026652, BGIOSGA029048, BGIOSGA004956, BGIOSGA031889, BGIOSGA038149, BGIOSGA039838, BGIOSGA038077, BGIOSGA034463, BGIOSGA021229, BGIOSGA040132, BGIOSGA013763, BGIOSGA001508, BGIOSGA013700, BGIOSGA023055, BGIOSGA024987, BGIOSGA029040,
BGIOSGA003116, BGIOSGA035821
